Organism: Mus musculus (translated from human by orthology)

Regulation collected from pathway and interaction resources:
1. Elf3 (ETS-related transcription factor Elf-3) induces transcription of [this gene product] [ARACNe-GTEx, ExTRI, GEREDB, SIGNOR, TRRUST, DoRothEA confidence A; PMID 10773884, 9234700]
2. Pou2f3 (POU domain, class 2, transcription factor 3) induces transcription of [this gene product] [ExTRI, GOA, RegNetwork, TRED, TRRUST, DoRothEA confidence A; PMID 12624109, 8816448]
3. Nkx3-1 (Homeobox protein Nkx-3.1) represses transcription of [this gene product] [GOA; PMID 19597465]
4. Stat5a (Signal transducer and activator of transcription 5A) induces transcription of [this gene product] [TFactS; PMID 16293640]
5. Stat5b (Signal transducer and activator of transcription 5B) induces transcription of [this gene product] [TFactS; PMID 16293640]
6. Binding partners, no direction known: Abl1 [Lit-BM-17, SPIKE; PMID 18155796]; Crk [Lit-BM-17, SPIKE; PMID 18155796]; Cttn [Lit-BM-17, SPIKE; PMID 18155796]; Dlg4 [Lit-BM-17, SPIKE; PMID 18155796]; Hck [Lit-BM-17, SPIKE; PMID 18155796]; Itk [Lit-BM-17, SPIKE; PMID 18155796]; Src [IntAct, Lit-BM-17, SPIKE; PMID 18155796]; Yes1 [Lit-BM-17, SPIKE; PMID 18155796]

Target: Sprr2a1
Identifier: Q9CQK8
Protein name: Small proline-rich protein 2A1